MET interacts with TNS proteins

Organism: Sus scrofa
Source: Reactome R-SSC-8875513

Inferred computationally, by protein orthology, from the curated human pathway; names of forms and residue numbers follow that pathway's proteins.

PMID: 24814316

Part of: MET promotes cell motility

Steps (the source gives no order):

(1) MET binds TNS3
Equation: TNS3 [cytosol] + HGF:p-Y1234,Y1235,Y1349,Y1356-MET dimer [plasma membrane] -> HGF:p-4Y-MET dimer:TNS3 [plasma membrane]
Where:
  HGF:p-Y1234,Y1235,Y1349,Y1356-MET dimer = complex of 2 HGF dimer:p-Y1234,Y1235,Y1349,Y1356-MET
  HGF dimer:p-Y1234,Y1235,Y1349,Y1356-MET = complex of HGF dimer, p-Y1234,Y1235,Y1349,Y1356-MET
  HGF dimer = complex of HGF(32-494), HGF(495-728)
  p-Y1234,Y1235,Y1349,Y1356-MET: with O4'-phospho-L-tyrosine at 1234, O4'-phospho-L-tyrosine at 1235, O4'-phospho-L-tyrosine at 1349, O4'-phospho-L-tyrosine at 1356
  HGF:p-4Y-MET dimer:TNS3 = complex of TNS3, HGF:p-Y1234,Y1235,Y1349,Y1356-MET dimer
PMID: 24814316
Follows, from another pathway: MET dimers autophosphorylate (in MET Receptor Activation)

(2) MET binds TNS4
Equation: TNS4:ITGB1 + HGF:p-Y1234,Y1235,Y1349,Y1356-MET dimer -> HGF:p-4Y-MET dimer:TNS4:ITGB1
Compartment: plasma membrane
Where:
  TNS4:ITGB1 = complex of TNS4, ITGB1
  HGF:p-4Y-MET dimer:TNS4:ITGB1 = complex of TNS4:ITGB1, HGF:p-Y1234,Y1235,Y1349,Y1356-MET dimer
PMID: 24814316
Follows, from another pathway: MET dimers autophosphorylate (in MET Receptor Activation)

Genes (5): HGF, ITGB1, MET, TNS3, TNS4